Alanine, aspartate and glutamate metabolism - Candida tropicalis
KEGG pathway ctp00250
Organism: Candida tropicalis (Eukaryotes > Fungi > Ascomycetes > Pichiomycetes)
Projected from a reference pathway through KEGG orthologs, so not all of it need apply to this organism.
Class: Metabolism > Amino acid metabolism

GABA (gamma-Aminobutyrate) shunt (module M00027, complete in this genome):
(1) L-Glutamate => 4-Aminobutanoate. L-Glutamate <=> 4-Aminobutanoate + CO2 (R00261, EC 4.1.1.15). Catalysed by glutamate decarboxylase: CTRG_03472, CTRG_03478, CTRG_02202.
(2) 4-Aminobutanoate <=> Succinate semialdehyde. 4-Aminobutanoate + 2-Oxoglutarate <=> Succinate semialdehyde + L-Glutamate (R01648, EC 2.6.1.19). Catalysed by 4-aminobutyrate aminotransferase / (S)-3-amino-2-methylpropionate transaminase: CTRG_01206, CTRG_01571.
(3) Succinate semialdehyde => Succinate. Succinate semialdehyde + NAD+ + H2O <=> Succinate + NADH + H+ (R00713, EC 1.2.1.16). Catalysed by succinate-semialdehyde dehydrogenase / glutarate-semialdehyde dehydrogenase: CTRG_04587, CTRG_02332. Alternatively: Succinate semialdehyde + NADP+ + H2O <=> Succinate + NADPH + H+ (R00714, EC 1.2.1.16, 1.2.1.79). Catalysed by succinate-semialdehyde dehydrogenase / glutarate-semialdehyde dehydrogenase: CTRG_04587, CTRG_02332.

Further reactions:
L-Glutamate <=> Ammonia + 2-Oxoglutarate. L-Glutamate + NAD+ + H2O <=> 2-Oxoglutarate + Ammonia + NADH + H+ (R00243, EC 1.4.1.2). Catalysed by glutamate dehydrogenase: CTRG_01673.
L-Glutamine + 2-Oxoglutarate => L-Glutamate. 2 L-Glutamate + NAD+ <=> L-Glutamine + 2-Oxoglutarate + NADH + H+ (R00093, EC 1.4.1.14). Catalysed by glutamate synthase (NADH): CTRG_04234.
L-Glutamate <=> Ammonia + 2-Oxoglutarate. L-Glutamate + NADP+ + H2O <=> 2-Oxoglutarate + Ammonia + NADPH + H+ (R00248, EC 1.4.1.4). Catalysed by glutamate dehydrogenase (NADP+): CTRG_04035.
L-Glutamate => L-Glutamine. ATP + L-Glutamate + Ammonia <=> ADP + Orthophosphate + L-Glutamine (R00253, EC 6.3.1.2). Catalysed by glutamine synthetase: CTRG_00556.
L-Glutamine => Ammonia + L-Glutamate. L-Glutamine + H2O <=> L-Glutamate + Ammonia (R00256, EC 6.3.5.5). Catalysed by carbamoyl-phosphate synthase large subunit: CTRG_00953; carbamoyl-phosphate synthase small subunit: CTRG_00199; carbamoyl-phosphate synthase / aspartate carbamoyltransferase: CTRG_03135.
L-Glutamine => Carbamoyl phosphate. 2 ATP + L-Glutamine + HCO3- + H2O <=> 2 ADP + Orthophosphate + L-Glutamate + Carbamoyl phosphate (R00575, EC 6.3.5.5). Catalysed by carbamoyl-phosphate synthase large subunit: CTRG_00953; carbamoyl-phosphate synthase small subunit: CTRG_00199; carbamoyl-phosphate synthase / aspartate carbamoyltransferase: CTRG_03135.
2-Oxoglutaramate => 2-Oxoglutarate. 2-Oxoglutaramate + H2O <=> 2-Oxoglutarate + Ammonia (R00269, EC 3.5.1.3). Catalysed by omega-amidase: CTRG_03286.
L-Glutamine => D-Glucosamine 6-phosphate. L-Glutamine + D-Fructose 6-phosphate <=> L-Glutamate + D-Glucosamine 6-phosphate (R00768, EC 2.6.1.16). Catalysed by glutamine---fructose-6-phosphate transaminase (isomerizing): CTRG_02407.
(S)-1-Pyrroline-5-carboxylate <=> L-Glutamate. (S)-1-Pyrroline-5-carboxylate + NAD+ + 2 H2O <=> L-Glutamate + NADH + H+ (R00707, EC 1.2.1.88). Catalysed by 1-pyrroline-5-carboxylate dehydrogenase: CTRG_06088.
(S)-1-Pyrroline-5-carboxylate <=> L-Glutamate. (S)-1-Pyrroline-5-carboxylate + NADP+ + 2 H2O <=> L-Glutamate + NADPH + H+ (R00708, EC 1.2.1.88). Catalysed by 1-pyrroline-5-carboxylate dehydrogenase: CTRG_06088.
L-Alanine <=> Pyruvate. L-Alanine + 2-Oxoglutarate <=> Pyruvate + L-Glutamate (R00258, EC 2.6.1.2). Catalysed by alanine transaminase: CTRG_02333.
L-Alanine => Pyruvate. L-Alanine + Glyoxylate <=> Pyruvate + Glycine (R00369, EC 2.6.1.44). Catalysed by alanine-glyoxylate transaminase / serine-glyoxylate transaminase / serine-pyruvate transaminase: CTRG_02765.
2-Oxosuccinamate => Oxaloacetate. 2-Oxosuccinamate + H2O <=> Oxaloacetate + Ammonia (R00348, EC 3.5.1.3). Catalysed by omega-amidase: CTRG_03286.
L-Aspartate <=> Oxaloacetate. L-Aspartate + 2-Oxoglutarate <=> Oxaloacetate + L-Glutamate (R00355, EC 2.6.1.1). Catalysed by aspartate aminotransferase, cytoplasmic: CTRG_02668, CTRG_00179; aspartate aminotransferase, mitochondrial: CTRG_01484.
L-Asparagine => L-Aspartate. L-Asparagine + H2O <=> L-Aspartate + Ammonia (R00485, EC 3.5.1.1). Catalysed by L-asparaginase: CTRG_05830.
L-Aspartate <=> L-Asparagine. ATP + L-Aspartate + L-Glutamine + H2O <=> AMP + Diphosphate + L-Asparagine + L-Glutamate (R00578, EC 6.3.5.4). Catalysed by asparagine synthase (glutamine-hydrolysing): CTRG_01919.
L-Aspartate => N6-(1,2-Dicarboxyethyl)-AMP. GTP + IMP + L-Aspartate <=> GDP + Orthophosphate + N6-(1,2-Dicarboxyethyl)-AMP (R01135, EC 6.3.4.4). Catalysed by adenylosuccinate synthase: CTRG_03394.
N6-(1,2-Dicarboxyethyl)-AMP => Fumarate. N6-(1,2-Dicarboxyethyl)-AMP <=> Fumarate + AMP (R01083, EC 4.3.2.2). Catalysed by adenylosuccinate lyase: CTRG_00627.
L-Aspartate => N-Carbamoyl-L-aspartate. Carbamoyl phosphate + L-Aspartate <=> Orthophosphate + N-Carbamoyl-L-aspartate (R01397, EC 2.1.3.2). Catalysed by carbamoyl-phosphate synthase / aspartate carbamoyltransferase: CTRG_03135.
L-Aspartate => N-(L-Arginino)succinate. ATP + L-Citrulline + L-Aspartate <=> AMP + Diphosphate + N-(L-Arginino)succinate (R01954, EC 6.3.4.5). Catalysed by argininosuccinate synthase: CTRG_01005.
N-(L-Arginino)succinate => Fumarate. N-(L-Arginino)succinate <=> Fumarate + L-Arginine (R01086, EC 4.3.2.1). Catalysed by argininosuccinate lyase: CTRG_05176.

Modules complete in this genome:
GABA (gamma-Aminobutyrate) shunt (M00027)
